Organism: Miscanthus sinensis
Source: MapMan bin assignment (PLAZA 5.0)

Genes assigned to this bin (2):
- Misin01G328000
- Misin02G321700

MapMan bin: Nucleotide metabolism > purines > catabolism > S-allantoin synthase (TTL)
Identifier: 6.1.5.6
Parent bin: Nucleotide metabolism > purines > catabolism
